Organism: Carica papaya
Source: MapMan bin assignment (PLAZA 5.0)

Genes assigned to this bin (1):
- Cpa.g.sc5.1

MapMan bin: RNA processing > pre-mRNA splicing > U1/U2/U4/U5-associated Sm accessory ribonucleoprotein complex > component Sm-G
Identifier: 16.2.2.7
Parent bin: RNA processing > pre-mRNA splicing > U1/U2/U4/U5-associated Sm accessory ribonucleoprotein complex
